L-methionine biosynthesis via de novo pathway in Ancylomarina longa

Class: Amino-acid biosynthesis. Proteins placed by automatic annotation (unreviewed entries).

Sub-pathway: L-homoserine from L-aspartate
Step 1 of 3: aspartate kinase (EC 2.7.2.4). Genes: DLK05_09975 (A0A434AUM7), DLK05_09995 (A0A434AUR1), DLK05_04860 (A0A434AX96)
  L-aspartate + ATP = 4-phospho-L-aspartate + ADP [RHEA:23776]
Step 1 of 3: aspartate kinase (EC 2.7.2.4); homoserine dehydrogenase (EC 1.1.1.3). Genes: DLK05_05445 (A0A434AWZ5)
  L-aspartate + ATP = 4-phospho-L-aspartate + ADP [RHEA:23776]
  L-homoserine + NAD(+) = L-aspartate 4-semialdehyde + NADH + H(+) [RHEA:15757]
  L-homoserine + NADP(+) = L-aspartate 4-semialdehyde + NADPH + H(+) [RHEA:15761]
Step 2 of 3: aspartate-semialdehyde dehydrogenase (EC 1.2.1.11). Genes: asd (DLK05_15940, A0A434AF00)
  L-aspartate 4-semialdehyde + phosphate + NADP(+) = 4-phospho-L-aspartate + NADPH + H(+) [RHEA:24284]
Step 3 of 3: homoserine dehydrogenase (EC 1.1.1.3). Genes: DLK05_09990 (A0A434AUM9)
  L-homoserine + NADP(+) = L-aspartate 4-semialdehyde + NADPH + H(+) [RHEA:15761]

Sub-pathway: L-methionine from L-homocysteine (MetH route)
Step 1 of 1: methionine synthase (EC 2.1.1.13). Genes: DLK05_10000 (A0A434AUY9)
  (6S)-5-methyl-5,6,7,8-tetrahydrofolate + L-homocysteine = (6S)-5,6,7,8-tetrahydrofolate + L-methionine [RHEA:11172]

Sub-pathway: O-acetyl-L-homoserine from L-homoserine
Step 1 of 1: homoserine O-acetyltransferase (EC 2.3.1.31). Genes: metX (DLK05_09985, A0A434AUQ7)
  L-homoserine + acetyl-CoA = O-acetyl-L-homoserine + CoA [RHEA:13701]
